Organism: Thermobaculum terrenum ATCC BAA-798, genome GCF_000025005.1 (Chloroflexota); 6 of 10 orthologous groups of one pathway present.

- AcoB, Pyruvate/2-oxoglutarate/acetoin dehydrogenase complex, dehydrogenase (E1) component, beta subunit (COG0022; EC 1.2.4.1): TTER_RS00445 (WP_012874048.1, 324 aa), TTER_RS00460 (WP_012874051.1, 328 aa), TTER_RS14125 (WP_012876726.1, 326 aa)
  N(6)-[(R)-lipoyl]-L-lysyl-[protein] + pyruvate + H(+) = N(6)-[(R)-S(8)-acetyldihydrolipoyl]-L-lysyl-[protein] + CO2
- AceF, Pyruvate/2-oxoglutarate dehydrogenase complex, dihydrolipoamide acyltransferase (E2) component (COG0508; EC 2.3.1.12): TTER_RS00450 (WP_012874049.1, 413 aa), TTER_RS00465 (WP_012874052.1, 420 aa), TTER_RS01655 (WP_012874289.1, 416 aa), TTER_RS14135 (WP_012876728.1, 365 aa)
  N(6)-[(R)-dihydrolipoyl]-L-lysyl-[protein] + acetyl-CoA = N(6)-[(R)-S(8)-acetyldihydrolipoyl]-L-lysyl-[protein] + CoA
- PorA, Pyruvate:ferredoxin oxidoreductase or related 2-oxoacid:ferredoxin oxidoreductase, alpha subunit (COG0674; EC 1.2.7.1): TTER_RS01665 (WP_012874291.1, 607 aa)
  2 oxidized [2Fe-2S]-[ferredoxin] + pyruvate + CoA = 2 reduced [2Fe-2S]-[ferredoxin] + acetyl-CoA + CO2 + H(+)
- PorB, Pyruvate:ferredoxin oxidoreductase or related 2-oxoacid:ferredoxin oxidoreductase, beta subunit (COG1013; EC 1.2.7.1): TTER_RS01670 (WP_012874292.1, 350 aa)
  2 oxidized [2Fe-2S]-[ferredoxin] + pyruvate + CoA = 2 reduced [2Fe-2S]-[ferredoxin] + acetyl-CoA + CO2 + H(+)
- PorG, Pyruvate:ferredoxin oxidoreductase or related 2-oxoacid:ferredoxin oxidoreductase, gamma subunit (COG1014; EC 1.2.7.1): TTER_RS01665 (WP_012874291.1, 607 aa)
  2 oxidized [2Fe-2S]-[ferredoxin] + pyruvate + CoA = 2 reduced [2Fe-2S]-[ferredoxin] + acetyl-CoA + CO2 + H(+)
- AcoA, TPP-dependent pyruvate or acetoin dehydrogenase subunit alpha (COG1071; EC 1.2.4.1): TTER_RS00440 (WP_041424467.1, 326 aa), TTER_RS00455 (WP_012874050.1, 344 aa), TTER_RS14130 (WP_012876727.1, 335 aa)
  N(6)-[(R)-lipoyl]-L-lysyl-[protein] + pyruvate + H(+) = N(6)-[(R)-S(8)-acetyldihydrolipoyl]-L-lysyl-[protein] + CO2
Not found in this genome: PorD (COG1144), PflD (COG1882), AceE (COG2609), PDC1 (COG3961)

Pathway or system: Pyruvate oxidation.
